Riboflavin/FAD biosynthesis in Crocosphaera subtropica ATCC 51142

Genome GCF_000017845.1 (Cyanobacteriota); 8 of 12 orthologous groups present.

- ribA, GTP cyclohydrolase II (COG0807; EC 3.5.4.25): CCE_RS05125 (WP_009547026.1, 561 aa)
  GTP + 4 H2O = 2,5-diamino-6-hydroxy-4-(5-phosphoribosylamino)-pyrimidine + formate + 2 phosphate + 3 H(+)
- ArfB, 2-amino-5-formylamino-6-ribosylaminopyrimidin-4-one 5'-monophosphate deformylase (COG1402; EC 3.5.1.102): CCE_RS06415 (WP_009544178.1, 269 aa), CCE_RS18690 (WP_009547209.1, 248 aa)
  2-amino-5-formylamino-6-(5-phospho-D-ribosylamino)pyrimidin-4(3H)-one + H2O = 2,5-diamino-6-(1-D-ribosylamino)pyrimidin-4(3H)-one 5'-phosphate + formate + H(+)
- RibD1, Diaminohydroxyphosphoribosylaminopyrimidine deaminase (COG0117; EC 3.5.4.26): CCE_RS15425 (WP_012362110.1, 364 aa)
  2,5-diamino-6-hydroxy-4-(5-phosphoribosylamino)-pyrimidine + H2O + H(+) = 5-amino-6-(5-phospho-D-ribosylamino)uracil + NH4(+)
- RibD2, 5-amino-6-(5-phosphoribosylamino)uracil reductase (COG1985; EC 1.1.1.193): CCE_RS14280 (WP_009547673.1, 226 aa), CCE_RS15425 (WP_012362110.1, 364 aa)
  5-amino-6-(5-phospho-D-ribitylamino)uracil + NADP(+) = 5-amino-6-(5-phospho-D-ribosylamino)uracil + NADPH + H(+)
- RibB, 3,4-dihydroxy-2-butanone 4-phosphate synthase (COG0108; EC 4.1.99.12): CCE_RS05125 (WP_009547026.1, 561 aa)
  D-ribulose 5-phosphate = (2S)-2-hydroxy-3-oxobutyl phosphate + formate + H(+)
- RibE, 6,7-dimethyl-8-ribityllumazine synthase (COG0054; EC 2.5.1.78): CCE_RS22015 (WP_009543276.1, 183 aa)
  (2S)-2-hydroxy-3-oxobutyl phosphate + 5-amino-6-(D-ribitylamino)uracil = 6,7-dimethyl-8-(1-D-ribityl)lumazine + phosphate + 2 H2O + H(+)
- RibC, Riboflavin synthase (COG0307; EC 2.5.1.9): CCE_RS11080 (WP_009544961.1, 229 aa)
  2 6,7-dimethyl-8-(1-D-ribityl)lumazine + H(+) = 5-amino-6-(D-ribitylamino)uracil + riboflavin
- RibF1, FAD synthase (COG0196; EC 2.7.7.2): CCE_RS04550 (WP_009547144.1, 306 aa)
  FMN + ATP + H(+) = FAD + diphosphate
Not found in this genome: gch3 (COG2429), RibCA (COG1731), RifK (COG1339), RibL (COG0615)
